# Nucleotide excision repair - Halobacillus naozhouensis
KEGG pathway hnz03420
Organism: Halobacillus naozhouensis (Prokaryotes > Bacteria > Bacilli > Halobacillus)
The steps and any description are KEGG's general ones. This genome's genes are matched to them by orthology.
Class: Genetic Information Processing > Replication and repair

[Genes]
  mfd (P9989_00500): transcription-repair coupling factor [K03723; EC 5.6.2.4]
  uvrA (P9989_15430): excinuclease ABC subunit UvrA [K03701]
  P9989_08875: excinuclease ABC subunit UvrA [K03701]
  uvrB (P9989_15435): excinuclease ABC subunit UvrB [K03702]
  uvrC (P9989_13690): excinuclease ABC subunit UvrC [K03703]
  helD (P9989_06320): RNA polymerase recycling motor HelD [K03657; EC 5.6.2.4]
  helD (P9989_19885): RNA polymerase recycling motor HelD [K03657; EC 5.6.2.4]
  pcrA (P9989_03060): DNA helicase PcrA [K03657; EC 5.6.2.4]
  polA (P9989_13870): DNA polymerase I [K02335; EC 2.7.7.7]
  ligA (P9989_03065): NAD-dependent DNA ligase LigA [K01972; EC 6.5.1.2]
  P9989_19870: ATP-dependent DNA helicase [K10844; EC 5.6.2.3]
